One subsystem of Gut microbiome atlas model msp_1194, a genome-scale metabolic model of unclassified Lachnoclostridium (metagenomic species pangenome msp_1194): 4 reactions.
The model file names no subsystems; reactions are grouped by the subsystem or pathway that their identifiers have in BiGG, VMH, KEGG or MetaCyc, so a group may be only a fragment of its pathway.

1. pyrimidine phosphatase, EC 3.1.3.-
   H2O + 5-Amino-6--5-phosphoribitylaminouracil → Phosphate + H+ + 4--1-D-Ribitylamino-5-aminouracil  (cytosol)

2. ATP:FMN adenylyltransferase, EC 2.7.7.2
   ATP + FMN → PPi + FAD  (cytosol)

3. Riboflavin-5-phosphate phosphohydrolase (acid optimum), EC 3.1.3.2
   H2O + FMN → Phosphate + H+ + Riboflavin  (cytosol)

4. ATP:riboflavin 5'-phosphotransferase, EC 2.7.1.26
   ATP + Riboflavin → ADP + FMN  (cytosol)

Subsystem: Riboflavin metabolism